Nitrate reduction (assimilation) in Aliiruegeria haliotis

Class: Nitrogen metabolism. Proteins placed by automatic annotation (unreviewed entries).

Other members. Genes: CLV78_10928 (A0A2T0RJX3)
